Organism: Caldicellulosiruptor kronotskyensis 2002. Proteins placed by automatic annotation (unreviewed entries).

Member: UDP-N-acetylglucosamine diphosphorylase (EC 2.7.7.23); glucosamine-1-phosphate N-acetyltransferase (EC 2.3.1.157). Genes: glmU (Calkro_1991, E4SGG0)
  N-acetyl-alpha-D-glucosamine 1-phosphate + UTP + H(+) = UDP-N-acetyl-alpha-D-glucosamine + diphosphate [RHEA:13509]
  alpha-D-glucosamine 1-phosphate + acetyl-CoA = N-acetyl-alpha-D-glucosamine 1-phosphate + CoA + H(+) [RHEA:13725]

Pathway: LPS lipid A biosynthesis (bacterial outer membrane biogenesis) in Caldicellulosiruptor kronotskyensis 2002.
